ecHumanGEM (ecModels, model): Pyrimidine metabolism (part 1 of 2)
Organism: Homo sapiens
398 reactions and 76 genes.

1. HMR_8637
   cytosine + H2O -> NH3 + uracil  (cytosol)

2. HMR_4343, EC 2.4.2.9
   PRPP + uracil -> PPi + UMP  (cytosol)
   Genes: UPRT

3. (arm)
   H2O + UMP -> pmet_HMR_3970  (cytosol)
   Genes: NT5C2 or NT5C1A or NT5C3A or NT5C or NT5E or NT5C3B or NT5C1B or NT5M or NT5C1B-RDH14

4. (No1)
   9.6117e-07 prot_P49902 + pmet_HMR_3970 -> Pi + uridine  (cytosol)
   Genes: NT5C2

5. (arm)
   ITP + uridine -> pmet_HMR_3969  (cytosol)
   Genes: UCK1 or UCK2

6. (No1)
   8.6806e-05 prot_Q9HA47 + pmet_HMR_3969 -> H+ + IDP + UMP  (cytosol)
   Genes: UCK1

7. (reversible) (No1)
   ATP + UMP + 3.1584e-07 prot_P30085 -> ADP + UDP  (cytosol)
   Genes: CMPK1

8. (No2)
   8.6806e-05 prot_Q9BZX2 + pmet_HMR_3969 -> H+ + IDP + UMP  (cytosol)
   Genes: UCK2

9. (arm)
   Pi + uridine -> pmet_HMR_4579  (cytosol)
   Genes: UPP2 or UPP1

10. (No1)
   pmet_HMR_4579 + 2.5253e-06 prot_O95045 -> ribose-1-phosphate + uracil  (cytosol)
   Genes: UPP2

11. (reversible) (arm)
   ribose-1-phosphate + uracil -> pmet_HMR_4579_REV  (cytosol)
   Genes: UPP2 or UPP1

12. (reversible) (No1)
   2.5253e-06 prot_O95045 + pmet_HMR_4579_REV -> Pi + uridine  (cytosol)
   Genes: UPP2

13. (arm)
   ATP + uridine -> pmet_HMR_5299  (cytosol)
   Genes: UCK1 or UCK2 or UCKL1

14. (No1)
   8.6806e-05 prot_Q9HA47 + pmet_HMR_5299 -> ADP + H+ + UMP  (cytosol)
   Genes: UCK1

15. (No2)
   8.6806e-05 prot_Q9BZX2 + pmet_HMR_5299 -> ADP + H+ + UMP  (cytosol)
   Genes: UCK2

16. (No3)
   8.6806e-05 prot_Q9NWZ5 + pmet_HMR_5299 -> ADP + H+ + UMP  (cytosol)
   Genes: UCKL1

17. (arm)
   dUTP + uridine -> pmet_HMR_5352  (cytosol)
   Genes: UCK1 or UCK2 or UCKL1

18. (No1)
   8.6806e-05 prot_Q9HA47 + pmet_HMR_5352 -> dUDP + H+ + UMP  (cytosol)
   Genes: UCK1

19. (reversible) (arm)
   ATP + dUDP -> pmet_HMR_4673_REV  (cytosol)
   Genes: NME1-NME2 or NME3 or NME4 or NME5 or NME7 or NME6 or NME1 or NME2

20. (reversible) (No1)
   3.1584e-07 prot_Q13232 + pmet_HMR_4673_REV -> ADP + dUTP  (cytosol)
   Genes: NME3

21. DUTP Diphosphatase, EC 3.6.1.-, 3.6.1.23, 3.6.1.9
   dUTP + H2O -> dUMP + H+ + PPi  (cytosol)

22. (arm)
   dUMP + H2O -> pmet_HMR_4642  (cytosol)
   Genes: NT5C or NT5M

23. (No1)
   2.8607e-07 prot_Q8TCD5 + pmet_HMR_4642 -> deoxyuridine + Pi  (cytosol)
   Genes: NT5C

24. (No1)
   deoxyuridine + dGTP + 9.8503e-07 prot_P04183 -> dGDP + dUMP + H+  (cytosol)
   Genes: TK1

25. (No1)
   5,10-methylene-THF + dUMP + 5.787e-06 prot_P04818 -> dihydrofolate + dTMP  (cytosol)
   Genes: TYMS

26. (reversible) (No1)
   dihydrofolate + dTMP + 5.787e-06 prot_P04818 -> 5,10-methylene-THF + dUMP  (cytosol)
   Genes: TYMS

27. (arm)
   dTMP + H2O -> pmet_HMR_4056  (cytosol)
   Genes: ACP3 or NT5C2 or NT5C1A or NT5C3A or NT5C or NT5E or NT5C3B or RBAK or NT5C1B or NT5M or NT5C1B-RDH14

28. (No1)
   9.6117e-07 prot_P15309 + pmet_HMR_4056 -> Pi + thymidine  (cytosol)
   Genes: ACP3

29. (reversible) (arm)
   Pi + thymidine -> pmet_HMR_4485_REV  (cytosol)
   Genes: TYMP or PNP

30. (reversible) (No1)
   3.3875e-05 prot_P19971 + pmet_HMR_4485_REV -> 2-deoxy-D-ribose-1-phosphate + thymine  (cytosol)
   Genes: TYMP

31. HMR_8072
   2-deoxy-D-ribose-1-phosphate + H2O -> deoxyribose + Pi  (cytosol)

32. (arm)
   2-deoxy-D-ribose-1-phosphate + thymine -> pmet_HMR_4485  (cytosol)
   Genes: TYMP or PNP

33. (No1)
   3.3875e-05 prot_P19971 + pmet_HMR_4485 -> Pi + thymidine  (cytosol)
   Genes: TYMP

34. (No2)
   2.5253e-06 prot_P00491 + pmet_HMR_4485 -> Pi + thymidine  (cytosol)
   Genes: PNP

35. (No1)
   H+ + NADH + thymine + 0.00017361 prot_Q12882 -> dihydrothymine + NAD+  (cytosol)
   Genes: DPYD

36. (No1)
   dihydrothymine + H2O + 6.1728e-07 prot_Q14117 -> 3-ureidoisobutyrate + H+  (cytosol)
   Genes: DPYS

37. (No1)
   3-ureidoisobutyrate + H+ + H2O + 0.00046296 prot_Q9UBR1 -> CO2 + D-3-amino-isobutanoate + NH3  (cytosol)
   Genes: UPB1

38. Beta-Ureidopropionase (D-3-Amino-Isobutanoate Forming) (No1)
   3-ureidoisobutyrate + 2 H+ + H2O + 0.00046296 prot_Q9UBR1 -> CO2 + D-3-amino-isobutanoate + NH4+  (cytosol)
   Genes: UPB1

39. (No1)
   H+ + NADPH + thymine + 0.00017361 prot_Q12882 -> dihydrothymine + NADP+  (cytosol)
   Genes: DPYD

40. (reversible) (No2)
   2.5253e-06 prot_P00491 + pmet_HMR_4485_REV -> 2-deoxy-D-ribose-1-phosphate + thymine  (cytosol)
   Genes: PNP

41. (No2)
   9.6117e-07 prot_P49902 + pmet_HMR_4056 -> Pi + thymidine  (cytosol)
   Genes: NT5C2

42. (No3)
   9.6117e-07 prot_Q9BXI3 + pmet_HMR_4056 -> Pi + thymidine  (cytosol)
   Genes: NT5C1A

43. (No4)
   9.6117e-07 prot_Q9H0P0 + pmet_HMR_4056 -> Pi + thymidine  (cytosol)
   Genes: NT5C3A

44. (No5)
   2.8607e-07 prot_Q8TCD5 + pmet_HMR_4056 -> Pi + thymidine  (cytosol)
   Genes: NT5C

45. (No6)
   9.6117e-07 prot_P21589 + pmet_HMR_4056 -> Pi + thymidine  (cytosol)
   Genes: NT5E

46. (No7)
   9.6117e-07 prot_Q969T7 + pmet_HMR_4056 -> Pi + thymidine  (cytosol)
   Genes: NT5C3B

47. (No8)
   2.8607e-07 prot_Q9NYW8 + pmet_HMR_4056 -> Pi + thymidine  (cytosol)
   Genes: RBAK

48. (No9)
   9.6117e-07 prot_Q96P26 + pmet_HMR_4056 -> Pi + thymidine  (cytosol)
   Genes: NT5C1B

49. (No10)
   2.8607e-07 prot_Q9NPB1 + pmet_HMR_4056 -> Pi + thymidine  (cytosol)
   Genes: NT5M

50. (reversible) (No1)
   ATP + dTMP + 9.2593e-05 prot_P23919 -> ADP + dTDP  (cytosol)
   Genes: DTYMK

51. (No1)
   ADP + dTDP + 5.787e-05 prot_P23919 -> ATP + dTMP  (cytosol)
   Genes: DTYMK

52. (arm)
   dTDP + H+ + PEP -> pmet_HMR_6627  (cytosol)
   Genes: PKM or PKLR

53. (No1)
   2.3501e-07 prot_P14618 + pmet_HMR_6627 -> dTTP + pyruvate  (cytosol)
   Genes: PKM

54. (arm)
   dADP + dTTP -> pmet_HMR_6614  (cytosol)
   Genes: NME1-NME2 or NME3 or NME4 or NME5 or NME7 or NME6 or NME1 or NME2

55. (No1)
   3.1584e-07 prot_Q13232 + pmet_HMR_6614 -> dATP + dTDP  (cytosol)
   Genes: NME3

56. (reversible) (arm)
   dATP + dTDP -> pmet_HMR_6614_REV  (cytosol)
   Genes: NME1-NME2 or NME3 or NME4 or NME5 or NME7 or NME6 or NME1 or NME2

57. (reversible) (No1)
   3.1584e-07 prot_Q13232 + pmet_HMR_6614_REV -> dADP + dTTP  (cytosol)
   Genes: NME3

58. (arm)
   ADP + dTTP -> pmet_HMR_4635  (cytosol)
   Genes: NME1-NME2 or NME3 or NME4 or NME5 or NME7 or NME6 or NME1 or NME2

59. (No1)
   3.5476e-07 prot_Q13232 + pmet_HMR_4635 -> ATP + dTDP  (cytosol)
   Genes: NME3

60. (reversible) (arm)
   ATP + dTDP -> pmet_HMR_4635_REV  (cytosol)
   Genes: NME1-NME2 or NME3 or NME4 or NME5 or NME7 or NME6 or NME1 or NME2

61. (reversible) (No1)
   3.1584e-07 prot_Q13232 + pmet_HMR_4635_REV -> ADP + dTTP  (cytosol)
   Genes: NME3

62. (reversible) (arm)
   dTTP + pyruvate -> pmet_HMR_6627_REV  (cytosol)
   Genes: PKM or PKLR

63. (reversible) (No1)
   2.3501e-07 prot_P14618 + pmet_HMR_6627_REV -> dTDP + H+ + PEP  (cytosol)
   Genes: PKM

64. (arm)
   H+ + PEP + UDP -> pmet_HMR_4210  (cytosol)
   Genes: PKM or PKLR

65. (No1)
   2.3501e-07 prot_P14618 + pmet_HMR_4210 -> pyruvate + UTP  (cytosol)
   Genes: PKM

66. (arm)
   ADP + UTP -> pmet_HMR_4006  (cytosol)
   Genes: NME1-NME2 or NME3 or NME4 or NME5 or NME7 or NME6 or NME1 or NME2

67. (No1)
   3.5476e-07 prot_Q13232 + pmet_HMR_4006 -> ATP + UDP  (cytosol)
   Genes: NME3

68. (No2)
   3.5476e-07 prot_O00746 + pmet_HMR_4006 -> ATP + UDP  (cytosol)
   Genes: NME4

69. (No3)
   1.055e-07 prot_P56597 + pmet_HMR_4006 -> ATP + UDP  (cytosol)
   Genes: NME5

70. (No4)
   3.5476e-07 prot_Q9Y5B8 + pmet_HMR_4006 -> ATP + UDP  (cytosol)
   Genes: NME7

71. (No5)
   3.5476e-07 prot_O75414 + pmet_HMR_4006 -> ATP + UDP  (cytosol)
   Genes: NME6

72. (No6)
   3.5476e-07 prot_P15531 + pmet_HMR_4006 -> ATP + UDP  (cytosol)
   Genes: NME1

73. (No7)
   1.055e-07 prot_P22392 + pmet_HMR_4006 -> ATP + UDP  (cytosol)
   Genes: NME2

74. (arm)
   ATP + NH3 + UTP -> pmet_HMR_4032  (cytosol)
   Genes: CTPS2 or CTPS1

75. (No1)
   pmet_HMR_4032 + 4.8478e-05 prot_Q9NRF8 -> ADP + CTP + H+ + Pi  (cytosol)
   Genes: CTPS2

76. (arm)
   ADP + CTP -> pmet_HMR_4028  (cytosol)
   Genes: NME1-NME2 or NME3 or NME4 or NME5 or NME7 or NME6 or NME1 or NME2

77. (No1)
   3.5476e-07 prot_Q13232 + pmet_HMR_4028 -> ATP + CDP  (cytosol)
   Genes: NME3

78. (reversible) (arm)
   ATP + CDP -> pmet_HMR_4028_REV  (cytosol)
   Genes: NME1-NME2 or NME3 or NME4 or NME5 or NME7 or NME6 or NME1 or NME2

79. (reversible) (No1)
   3.1584e-07 prot_Q13232 + pmet_HMR_4028_REV -> ADP + CTP  (cytosol)
   Genes: NME3

80. (reversible) (No2)
   3.1584e-07 prot_O00746 + pmet_HMR_4028_REV -> ADP + CTP  (cytosol)
   Genes: NME4

81. (reversible) (No3)
   3.1584e-07 prot_P56597 + pmet_HMR_4028_REV -> ADP + CTP  (cytosol)
   Genes: NME5

82. (reversible) (No4)
   3.1584e-07 prot_Q9Y5B8 + pmet_HMR_4028_REV -> ADP + CTP  (cytosol)
   Genes: NME7

83. (reversible) (No5)
   3.1584e-07 prot_O75414 + pmet_HMR_4028_REV -> ADP + CTP  (cytosol)
   Genes: NME6

84. (reversible) (No6)
   3.1584e-07 prot_P15531 + pmet_HMR_4028_REV -> ADP + CTP  (cytosol)
   Genes: NME1

85. (reversible) (No7)
   3.1584e-07 prot_P22392 + pmet_HMR_4028_REV -> ADP + CTP  (cytosol)
   Genes: NME2

86. (No2)
   3.5476e-07 prot_O00746 + pmet_HMR_4028 -> ATP + CDP  (cytosol)
   Genes: NME4

87. (No3)
   1.055e-07 prot_P56597 + pmet_HMR_4028 -> ATP + CDP  (cytosol)
   Genes: NME5

88. (No4)
   3.5476e-07 prot_Q9Y5B8 + pmet_HMR_4028 -> ATP + CDP  (cytosol)
   Genes: NME7

89. (No5)
   3.5476e-07 prot_O75414 + pmet_HMR_4028 -> ATP + CDP  (cytosol)
   Genes: NME6

90. (No6)
   3.5476e-07 prot_P15531 + pmet_HMR_4028 -> ATP + CDP  (cytosol)
   Genes: NME1

91. (No7)
   1.055e-07 prot_P22392 + pmet_HMR_4028 -> ATP + CDP  (cytosol)
   Genes: NME2

92. (No2)
   pmet_HMR_4032 + 4.8478e-05 prot_P17812 -> ADP + CTP + H+ + Pi  (cytosol)
   Genes: CTPS1

93. (arm)
   ATP + glutamine + H2O + UTP -> pmet_HMR_4194  (cytosol)
   Genes: CTPS2 or CTPS1

94. (No1)
   1.7361e-05 prot_Q9NRF8 + pmet_HMR_4194 -> ADP + CTP + glutamate + 2 H+ + Pi  (cytosol)
   Genes: CTPS2

95. (No2)
   1.7361e-05 prot_P17812 + pmet_HMR_4194 -> ADP + CTP + glutamate + 2 H+ + Pi  (cytosol)
   Genes: CTPS1

96. (No2)
   2.3501e-07 prot_P30613 + pmet_HMR_4210 -> pyruvate + UTP  (cytosol)
   Genes: PKLR

97. (reversible) (No2)
   2.3501e-07 prot_P30613 + pmet_HMR_6627_REV -> dTDP + H+ + PEP  (cytosol)
   Genes: PKLR

98. (reversible) (No2)
   3.1584e-07 prot_O00746 + pmet_HMR_4635_REV -> ADP + dTTP  (cytosol)
   Genes: NME4

99. (reversible) (No3)
   3.1584e-07 prot_P56597 + pmet_HMR_4635_REV -> ADP + dTTP  (cytosol)
   Genes: NME5

100. (reversible) (No4)
   3.1584e-07 prot_Q9Y5B8 + pmet_HMR_4635_REV -> ADP + dTTP  (cytosol)
   Genes: NME7

101. (reversible) (No5)
   3.1584e-07 prot_O75414 + pmet_HMR_4635_REV -> ADP + dTTP  (cytosol)
   Genes: NME6

102. (reversible) (No6)
   3.1584e-07 prot_P15531 + pmet_HMR_4635_REV -> ADP + dTTP  (cytosol)
   Genes: NME1

103. (reversible) (No7)
   3.1584e-07 prot_P22392 + pmet_HMR_4635_REV -> ADP + dTTP  (cytosol)
   Genes: NME2

104. (No2)
   3.5476e-07 prot_O00746 + pmet_HMR_4635 -> ATP + dTDP  (cytosol)
   Genes: NME4

105. (No3)
   1.055e-07 prot_P56597 + pmet_HMR_4635 -> ATP + dTDP  (cytosol)
   Genes: NME5

106. (No4)
   3.5476e-07 prot_Q9Y5B8 + pmet_HMR_4635 -> ATP + dTDP  (cytosol)
   Genes: NME7

107. (No5)
   3.5476e-07 prot_O75414 + pmet_HMR_4635 -> ATP + dTDP  (cytosol)
   Genes: NME6

108. (No6)
   3.5476e-07 prot_P15531 + pmet_HMR_4635 -> ATP + dTDP  (cytosol)
   Genes: NME1

109. (No7)
   1.055e-07 prot_P22392 + pmet_HMR_4635 -> ATP + dTDP  (cytosol)
   Genes: NME2

110. (reversible) (No2)
   3.1584e-07 prot_O00746 + pmet_HMR_6614_REV -> dADP + dTTP  (cytosol)
   Genes: NME4

111. (reversible) (No3)
   3.1584e-07 prot_P56597 + pmet_HMR_6614_REV -> dADP + dTTP  (cytosol)
   Genes: NME5

112. (reversible) (No4)
   3.1584e-07 prot_Q9Y5B8 + pmet_HMR_6614_REV -> dADP + dTTP  (cytosol)
   Genes: NME7

113. (reversible) (No5)
   3.1584e-07 prot_O75414 + pmet_HMR_6614_REV -> dADP + dTTP  (cytosol)
   Genes: NME6

114. (reversible) (No6)
   3.1584e-07 prot_P15531 + pmet_HMR_6614_REV -> dADP + dTTP  (cytosol)
   Genes: NME1

115. (reversible) (No7)
   3.1584e-07 prot_P22392 + pmet_HMR_6614_REV -> dADP + dTTP  (cytosol)
   Genes: NME2

116. (No2)
   3.1584e-07 prot_O00746 + pmet_HMR_6614 -> dATP + dTDP  (cytosol)
   Genes: NME4

117. (No3)
   1.055e-07 prot_P56597 + pmet_HMR_6614 -> dATP + dTDP  (cytosol)
   Genes: NME5

118. (No4)
   3.1584e-07 prot_Q9Y5B8 + pmet_HMR_6614 -> dATP + dTDP  (cytosol)
   Genes: NME7

119. (No5)
   3.1584e-07 prot_O75414 + pmet_HMR_6614 -> dATP + dTDP  (cytosol)
   Genes: NME6

120. (No6)
   3.1584e-07 prot_P15531 + pmet_HMR_6614 -> dATP + dTDP  (cytosol)
   Genes: NME1

121. (No7)
   1.055e-07 prot_P22392 + pmet_HMR_6614 -> dATP + dTDP  (cytosol)
   Genes: NME2

122. (No2)
   2.3501e-07 prot_P30613 + pmet_HMR_6627 -> dTTP + pyruvate  (cytosol)
   Genes: PKLR

123. (No2)
   2.8607e-07 prot_Q9NPB1 + pmet_HMR_4642 -> deoxyuridine + Pi  (cytosol)
   Genes: NT5M

124. (arm)
   ADP + dUTP -> pmet_HMR_4673  (cytosol)
   Genes: NME1-NME2 or NME3 or NME4 or NME5 or NME7 or NME6 or NME1 or NME2

125. (No1)
   3.5476e-07 prot_Q13232 + pmet_HMR_4673 -> ATP + dUDP  (cytosol)
   Genes: NME3

126. (No2)
   3.5476e-07 prot_O00746 + pmet_HMR_4673 -> ATP + dUDP  (cytosol)
   Genes: NME4

127. (No3)
   1.055e-07 prot_P56597 + pmet_HMR_4673 -> ATP + dUDP  (cytosol)
   Genes: NME5

128. (No4)
   3.5476e-07 prot_Q9Y5B8 + pmet_HMR_4673 -> ATP + dUDP  (cytosol)
   Genes: NME7

129. (No5)
   3.5476e-07 prot_O75414 + pmet_HMR_4673 -> ATP + dUDP  (cytosol)
   Genes: NME6

130. (No6)
   3.5476e-07 prot_P15531 + pmet_HMR_4673 -> ATP + dUDP  (cytosol)
   Genes: NME1

131. (No7)
   1.055e-07 prot_P22392 + pmet_HMR_4673 -> ATP + dUDP  (cytosol)
   Genes: NME2

132. (arm)
   cytidine + dUTP -> pmet_HMR_4676  (cytosol)
   Genes: UCK1 or UCK2 or UCKL1

133. (No1)
   8.6806e-05 prot_Q9HA47 + pmet_HMR_4676 -> CMP + dUDP + H+  (cytosol)
   Genes: UCK1

134. (No2)
   8.6806e-05 prot_Q9BZX2 + pmet_HMR_4676 -> CMP + dUDP + H+  (cytosol)
   Genes: UCK2

135. (No3)
   8.6806e-05 prot_Q9NWZ5 + pmet_HMR_4676 -> CMP + dUDP + H+  (cytosol)
   Genes: UCKL1

136. (reversible) (No2)
   3.1584e-07 prot_O00746 + pmet_HMR_4673_REV -> ADP + dUTP  (cytosol)
   Genes: NME4

137. (reversible) (No3)
   3.1584e-07 prot_P56597 + pmet_HMR_4673_REV -> ADP + dUTP  (cytosol)
   Genes: NME5

138. (reversible) (No4)
   3.1584e-07 prot_Q9Y5B8 + pmet_HMR_4673_REV -> ADP + dUTP  (cytosol)
   Genes: NME7

139. (reversible) (No5)
   3.1584e-07 prot_O75414 + pmet_HMR_4673_REV -> ADP + dUTP  (cytosol)
   Genes: NME6

140. (reversible) (No6)
   3.1584e-07 prot_P15531 + pmet_HMR_4673_REV -> ADP + dUTP  (cytosol)
   Genes: NME1

141. (reversible) (No7)
   3.1584e-07 prot_P22392 + pmet_HMR_4673_REV -> ADP + dUTP  (cytosol)
   Genes: NME2

142. (No2)
   8.6806e-05 prot_Q9BZX2 + pmet_HMR_5352 -> dUDP + H+ + UMP  (cytosol)
   Genes: UCK2

143. (No3)
   8.6806e-05 prot_Q9NWZ5 + pmet_HMR_5352 -> dUDP + H+ + UMP  (cytosol)
   Genes: UCKL1

144. (reversible) (No2)
   2.5253e-06 prot_Q16831 + pmet_HMR_4579_REV -> Pi + uridine  (cytosol)
   Genes: UPP1

145. (reversible), EC 4.2.1.70
   ribose-5-phosphate + uracil -> H2O + pseudouridine-5-phosphate  (cytosol)
   Genes: RPUSD4

146. HMR_7744, EC 4.2.1.70
   H2O + pseudouridine-5-phosphate -> ribose-5-phosphate + uracil  (cytosol)
   Genes: RPUSD4

147. (reversible) (No1)
   H+ + NADPH + uracil + 0.00017361 prot_Q12882 -> 5,6-Dihydrouracil + NADP+  (cytosol)
   Genes: DPYD

148. (No1)
   5,6-Dihydrouracil + NADP+ + 0.00017361 prot_Q12882 -> H+ + NADPH + uracil  (cytosol)
   Genes: DPYD

149. (arm)
   5,6-Dihydrouracil + H2O -> pmet_HMR_4346  (cytosol)
   Genes: DPYSL2 or DPYSL3 or DPYS

150. (No1)
   pmet_HMR_4346 + 6.1728e-07 prot_Q16555 -> 3-ureidopropionate + H+  (cytosol)
   Genes: DPYSL2

151. (No2)
   pmet_HMR_4346 + 6.1728e-07 prot_Q14195 -> 3-ureidopropionate + H+  (cytosol)
   Genes: DPYSL3

152. (No3)
   pmet_HMR_4346 + 6.1728e-07 prot_Q14117 -> 3-ureidopropionate + H+  (cytosol)
   Genes: DPYS

153. (No2)
   pmet_HMR_4579 + 2.5253e-06 prot_Q16831 -> ribose-1-phosphate + uracil  (cytosol)
   Genes: UPP1

154. (No2)
   9.6117e-07 prot_Q9BXI3 + pmet_HMR_3970 -> Pi + uridine  (cytosol)
   Genes: NT5C1A

155. (No3)
   9.6117e-07 prot_Q9H0P0 + pmet_HMR_3970 -> Pi + uridine  (cytosol)
   Genes: NT5C3A

156. (No4)
   2.8607e-07 prot_Q8TCD5 + pmet_HMR_3970 -> Pi + uridine  (cytosol)
   Genes: NT5C

157. (No5)
   9.6117e-07 prot_P21589 + pmet_HMR_3970 -> Pi + uridine  (cytosol)
   Genes: NT5E

158. (No6)
   9.6117e-07 prot_Q969T7 + pmet_HMR_3970 -> Pi + uridine  (cytosol)
   Genes: NT5C3B

159. (No7)
   9.6117e-07 prot_Q96P26 + pmet_HMR_3970 -> Pi + uridine  (cytosol)
   Genes: NT5C1B

160. (No8)
   2.8607e-07 prot_Q9NPB1 + pmet_HMR_3970 -> Pi + uridine  (cytosol)
   Genes: NT5M

161. (arm)
   ATP + dUDP -> pmet_HMR_4675  (mitochondria)
   Genes: NME1-NME2 or NME3 or NME4 or NME5 or NME7 or NME6 or NME1 or NME2

162. (No1)
   3.1584e-07 prot_Q13232 [cytosol] + pmet_HMR_4675 [mitochondria] -> ADP [mitochondria] + dUTP [mitochondria]
   Genes: NME3

163. Ribonucleoside-Diphosphate Reductase (reversible), EC 1.17.4.1
   dUTP + H2O + oxidized thioredoxin -> thioredoxin + UTP  (mitochondria)

164. Ribonucleoside-Diphosphate Reductase, EC 1.17.4.1
   thioredoxin + UTP -> dUTP + H2O + oxidized thioredoxin  (mitochondria)

165. (arm)
   dUTP + H2O -> pmet_HMR_4643  (mitochondria)
   Genes: ITPA or DUT

166. (No1)
   3.0292e-05 prot_Q9BY32 [cytosol] + pmet_HMR_4643 [mitochondria] -> dUMP [mitochondria] + H+ [mitochondria] + PPi [mitochondria]
   Genes: ITPA

167. (No2)
   pmet_HMR_4643 [mitochondria] + 3.0292e-05 prot_P33316 [cytosol] -> dUMP [mitochondria] + H+ [mitochondria] + PPi [mitochondria]
   Genes: DUT

168. (arm)
   dUTP + H2O + oxidized thioredoxin -> pmet_HMR_6621  (mitochondria)
   Genes: (RRM2B and TXN2 and RRM1 and RRM2) or (RRM2B and TXN and RRM1 and RRM2)

169. (No1)
   0.00095785 prot_P23921 [cytosol] + 0.00095785 prot_P31350 [cytosol] + 0.00095785 prot_Q7LG56 [cytosol] + 0.00095785 prot_Q99757 [cytosol] + pmet_HMR_6621 [mitochondria] -> thioredoxin [mitochondria] + UTP [mitochondria]
   Genes: RRM2B and TXN2 and RRM1 and RRM2

170. (reversible) (arm)
   thioredoxin + UTP -> pmet_HMR_6621_REV  (mitochondria)
   Genes: (RRM2B and TXN2 and RRM1 and RRM2) or (RRM2B and TXN and RRM1 and RRM2)

171. (reversible) (No1)
   0.00095785 prot_P23921 [cytosol] + 0.00095785 prot_P31350 [cytosol] + 0.00095785 prot_Q7LG56 [cytosol] + 0.00095785 prot_Q99757 [cytosol] + pmet_HMR_6621_REV [mitochondria] -> dUTP [mitochondria] + H2O [mitochondria] + oxidized thioredoxin [mitochondria]
   Genes: RRM2B and TXN2 and RRM1 and RRM2

172. (reversible) (No2)
   0.00095785 prot_P23921 [cytosol] + 0.00095785 prot_P31350 [cytosol] + 0.00095785 prot_Q7LG56 [cytosol] + 0.00095785 prot_P10599 [cytosol] + pmet_HMR_6621_REV [mitochondria] -> dUTP [mitochondria] + H2O [mitochondria] + oxidized thioredoxin [mitochondria]
   Genes: RRM2B and TXN and RRM1 and RRM2

173. (No2)
   0.00095785 prot_P23921 [cytosol] + 0.00095785 prot_P31350 [cytosol] + 0.00095785 prot_Q7LG56 [cytosol] + 0.00095785 prot_P10599 [cytosol] + pmet_HMR_6621 [mitochondria] -> thioredoxin [mitochondria] + UTP [mitochondria]
   Genes: RRM2B and TXN and RRM1 and RRM2

174. (No2)
   3.1584e-07 prot_O00746 [cytosol] + pmet_HMR_4675 [mitochondria] -> ADP [mitochondria] + dUTP [mitochondria]
   Genes: NME4

175. (No3)
   3.1584e-07 prot_P56597 [cytosol] + pmet_HMR_4675 [mitochondria] -> ADP [mitochondria] + dUTP [mitochondria]
   Genes: NME5

176. (No4)
   3.1584e-07 prot_Q9Y5B8 [cytosol] + pmet_HMR_4675 [mitochondria] -> ADP [mitochondria] + dUTP [mitochondria]
   Genes: NME7

177. (No5)
   3.1584e-07 prot_O75414 [cytosol] + pmet_HMR_4675 [mitochondria] -> ADP [mitochondria] + dUTP [mitochondria]
   Genes: NME6

178. (No6)
   3.1584e-07 prot_P15531 [cytosol] + pmet_HMR_4675 [mitochondria] -> ADP [mitochondria] + dUTP [mitochondria]
   Genes: NME1

179. (No7)
   3.1584e-07 prot_P22392 [cytosol] + pmet_HMR_4675 [mitochondria] -> ADP [mitochondria] + dUTP [mitochondria]
   Genes: NME2

180. (arm)
   H+ + NADPH + oxidized thioredoxin -> pmet_HMR_3931  (cytosol)
   Genes: TXNRD2 or TXNRD3 or TXNRD1

181. (No1)
   pmet_HMR_3931 + 5.9647e-06 prot_Q9NNW7 -> NADP+ + thioredoxin  (cytosol)
   Genes: TXNRD2

182. (No2)
   pmet_HMR_3931 + 5.9647e-06 prot_Q86VQ6 -> NADP+ + thioredoxin  (cytosol)
   Genes: TXNRD3

183. (No3)
   pmet_HMR_3931 + 5.9647e-06 prot_Q16881 -> NADP+ + thioredoxin  (cytosol)
   Genes: TXNRD1

184. (No1)
   ADP + UDP + 1.4775e-06 prot_P30085 -> ATP + UMP  (cytosol)
   Genes: CMPK1

185. (No1)
   2 ATP + glutamine + H2O + HCO3- + 0.0001634 prot_P27708 -> 2 ADP + carbamoyl-phosphate + glutamate + 2 H+ + Pi  (cytosol)
   Genes: CAD

186. (reversible) (No1)
   aspartate + carbamoyl-phosphate + 0.00015432 prot_P27708 -> H+ + N-carbamoyl-L-aspartate + Pi  (cytosol)
   Genes: CAD

187. (No1)
   H+ + N-carbamoyl-L-aspartate + Pi + 0.00015432 prot_P27708 -> aspartate + carbamoyl-phosphate  (cytosol)
   Genes: CAD

188. (reversible) (No1)
   H+ + N-carbamoyl-L-aspartate + 0.00015432 prot_P27708 -> (S)-dihydroorotate + H2O  (cytosol)
   Genes: CAD

189. (No1)
   (S)-dihydroorotate + H2O + 0.00015432 prot_P27708 -> H+ + N-carbamoyl-L-aspartate  (cytosol)
   Genes: CAD

190. (No1)
   (S)-dihydroorotate [cytosol] + ubiquinone [mitochondria] + 3.7037e-06 prot_Q02127 [cytosol] -> orotate [cytosol] + ubiquinol [mitochondria]
   Genes: DHODH

191. (reversible) (No1)
   orotate + PRPP + 3.4294e-05 prot_P11172 -> orotidine-5-phosphate + PPi  (cytosol)
   Genes: UMPS

192. (No1)
   H+ + orotidine-5-phosphate + 3.4294e-05 prot_P11172 -> CO2 + UMP  (cytosol)
   Genes: UMPS

193. (No1)
   orotidine-5-phosphate + PPi + 3.4294e-05 prot_P11172 -> orotate + PRPP  (cytosol)
   Genes: UMPS

194. (reversible) (No1)
   orotate [cytosol] + ubiquinol [mitochondria] + 3.7037e-06 prot_Q02127 [cytosol] -> (S)-dihydroorotate [cytosol] + ubiquinone [mitochondria]
   Genes: DHODH

195. (arm)
   H2O + UDP -> pmet_HMR_4059  (endoplasmic reticulum)
   Genes: ENTPD2 or ENTPD1 or ENTPD3 or CANT1 or ENTPD5 or ENTPD8 or ENTPD4 or ENTPD6

196. (No1)
   3.4336e-06 prot_Q9Y5L3 [cytosol] + pmet_HMR_4059 [endoplasmic reticulum] -> H+ [endoplasmic reticulum] + Pi [endoplasmic reticulum] + UMP [endoplasmic reticulum]
   Genes: ENTPD2

197. (No2)
   3.4336e-06 prot_P49961 [cytosol] + pmet_HMR_4059 [endoplasmic reticulum] -> H+ [endoplasmic reticulum] + Pi [endoplasmic reticulum] + UMP [endoplasmic reticulum]
   Genes: ENTPD1

198. (No3)
   3.4336e-06 prot_O75355 [cytosol] + pmet_HMR_4059 [endoplasmic reticulum] -> H+ [endoplasmic reticulum] + Pi [endoplasmic reticulum] + UMP [endoplasmic reticulum]
   Genes: ENTPD3

199. (No4)
   3.4336e-06 prot_Q8WVQ1 [cytosol] + pmet_HMR_4059 [endoplasmic reticulum] -> H+ [endoplasmic reticulum] + Pi [endoplasmic reticulum] + UMP [endoplasmic reticulum]
   Genes: CANT1

200. (No5)
   3.4336e-06 prot_O75356 [cytosol] + pmet_HMR_4059 [endoplasmic reticulum] -> H+ [endoplasmic reticulum] + Pi [endoplasmic reticulum] + UMP [endoplasmic reticulum]
   Genes: ENTPD5

201. (No6)
   3.4336e-06 prot_Q5MY95 [cytosol] + pmet_HMR_4059 [endoplasmic reticulum] -> H+ [endoplasmic reticulum] + Pi [endoplasmic reticulum] + UMP [endoplasmic reticulum]
   Genes: ENTPD8

202. (No7)
   3.4336e-06 prot_Q9Y227 [cytosol] + pmet_HMR_4059 [endoplasmic reticulum] -> H+ [endoplasmic reticulum] + Pi [endoplasmic reticulum] + UMP [endoplasmic reticulum]
   Genes: ENTPD4

203. (No8)
   3.4336e-06 prot_O75354 [cytosol] + pmet_HMR_4059 [endoplasmic reticulum] -> H+ [endoplasmic reticulum] + Pi [endoplasmic reticulum] + UMP [endoplasmic reticulum]
   Genes: ENTPD6

204. (arm)
   H2O + UDP -> pmet_HMR_4060  (extracellular)
   Genes: ENTPD2 or ENTPD1 or ENTPD3 or CANT1 or ENTPD5 or ENTPD8 or ENTPD4 or ENTPD6

205. (No1)
   3.4336e-06 prot_Q9Y5L3 [cytosol] + pmet_HMR_4060 [extracellular] -> H+ [extracellular] + Pi [extracellular] + UMP [extracellular]
   Genes: ENTPD2

206. (No2)
   3.4336e-06 prot_P49961 [cytosol] + pmet_HMR_4060 [extracellular] -> H+ [extracellular] + Pi [extracellular] + UMP [extracellular]
   Genes: ENTPD1

207. (No3)
   3.4336e-06 prot_O75355 [cytosol] + pmet_HMR_4060 [extracellular] -> H+ [extracellular] + Pi [extracellular] + UMP [extracellular]
   Genes: ENTPD3

208. (No4)
   3.4336e-06 prot_Q8WVQ1 [cytosol] + pmet_HMR_4060 [extracellular] -> H+ [extracellular] + Pi [extracellular] + UMP [extracellular]
   Genes: CANT1

209. (No5)
   3.4336e-06 prot_O75356 [cytosol] + pmet_HMR_4060 [extracellular] -> H+ [extracellular] + Pi [extracellular] + UMP [extracellular]
   Genes: ENTPD5

210. (No6)
   3.4336e-06 prot_Q5MY95 [cytosol] + pmet_HMR_4060 [extracellular] -> H+ [extracellular] + Pi [extracellular] + UMP [extracellular]
   Genes: ENTPD8

211. (No7)
   3.4336e-06 prot_Q9Y227 [cytosol] + pmet_HMR_4060 [extracellular] -> H+ [extracellular] + Pi [extracellular] + UMP [extracellular]
   Genes: ENTPD4

212. (No8)
   3.4336e-06 prot_O75354 [cytosol] + pmet_HMR_4060 [extracellular] -> H+ [extracellular] + Pi [extracellular] + UMP [extracellular]
   Genes: ENTPD6

213. (arm)
   H2O + UDP-glucose -> pmet_HMR_4127  (cytosol)
   Genes: ENPP3 or NUDT14 or ENPP1

214. (No1)
   pmet_HMR_4127 + 6.3131e-08 prot_O14638 -> glucose-1-phosphate + 2 H+ + UMP  (cytosol)
   Genes: ENPP3

215. (No2)
   pmet_HMR_4127 + 1.1574e-06 prot_O95848 -> glucose-1-phosphate + 2 H+ + UMP  (cytosol)
   Genes: NUDT14

216. (No3)
   pmet_HMR_4127 + 6.3131e-08 prot_P22413 -> glucose-1-phosphate + 2 H+ + UMP  (cytosol)
   Genes: ENPP1